A KEGG organism pathway
Organism: Homalodisca vitripennis (glassy-winged sharpshooter) (Eukaryotes > Animals > Insects > other Insecta)
Genes are placed on KEGG's reference pathway by orthology. The organism may not use every step.

## Reactions
- Ammonia => L-Glutamine. ATP + L-Glutamate + Ammonia <=> ADP + Orthophosphate + L-Glutamine (R00253, EC 6.3.1.2). Catalysed by glutamine synthetase: 124364571, 124370315, 124370349.
- L-Glutamate <=> Ammonia. L-Glutamate + NAD+ + H2O <=> 2-Oxoglutarate + Ammonia + NADH + H+ (R00243, EC 1.4.1.3). Catalysed by glutamate dehydrogenase (NAD(P)+): 124362384, 124362387, 124362532, 124363071.
- L-Glutamate <=> Ammonia. L-Glutamate + NADP+ + H2O <=> 2-Oxoglutarate + Ammonia + NADPH + H+ (R00248, EC 1.4.1.3). Catalysed by glutamate dehydrogenase (NAD(P)+): 124362384, 124362387, 124362532, 124363071.
- L-Glutamine => L-Glutamate. 2 L-Glutamate + NAD+ <=> L-Glutamine + 2-Oxoglutarate + NADH + H+ (R00093, EC 1.4.1.14). Catalysed by glutamate synthase (NADH): 124358254.
- CO2 => HCO3-. HCO3- + H+ <=> CO2 + H2O (R10092, EC 4.2.1.1). Catalysed by carbonic anhydrase: CAH1 (124355167), 124369821; carbonic anhydrase 2: 124358795, 124360188, 124360189, 124361197, 124361490, 124362453, 124362454; carbonic anhydrase 4: 124356816, 124369856.

Name of this pathway: Nitrogen metabolism - Homalodisca vitripennis (glassy-winged sharpshooter)
KEGG pathway hvi00910
Class: Metabolism > Energy metabolism
